Pathway: Sesquiterpenoid and triterpenoid biosynthesis - Bradyrhizobium vignae
KEGG pathway bvz00909
Organism: Bradyrhizobium vignae (Prokaryotes > Bacteria > Alphaproteobacteria > Bradyrhizobium)
Genes are placed on KEGG's reference pathway by orthology. The organism may not use every step.
Class: Metabolism > Metabolism of terpenoids and polyketides

Reactions
- Squalene <=> Diploptene (R07322, EC 5.4.99.17). Catalysed by squalene-hopene/tetraprenyl-beta-curcumene cyclase: shc (BRAD3257_5706).
- Squalene => Diplopterol. Squalene + H2O <=> Diplopterol (R07323, EC 4.2.1.129). Catalysed by squalene-hopene/tetraprenyl-beta-curcumene cyclase: shc.
